Malonyl-CoA biosynthesis in Zosterops borbonicus

Class: Lipid metabolism. Proteins placed by automatic annotation (unreviewed entries).

Other members. Genes: HGM15179_012960 (A0A8K1G9R6), HGM15179_004014 (A0A8K1GQ07)
